A KEGG organism pathway
Organism: Arsenophonus nasoniae (Prokaryotes > Bacteria > Enterobacteria > Arsenophonus)
Derived from the reference map by orthology, which does not show that the pathway is active here.

Reactions:
Penicillin => Penicilloic acid. Penicillin + H2O <=> Penicilloic acid (R06363, EC 3.5.2.6). Catalysed by beta-lactamase class A: blaP (ArsFIN_07340).

Other genes on the map:
ArsFIN_09700: Acyl-coenzyme A:6-aminopenicillanic acid acyl-transferase [K19200]

The pathway described above: Penicillin and cephalosporin biosynthesis - Arsenophonus nasoniae
KEGG pathway ans00311
Class: Metabolism > Biosynthesis of other secondary metabolites

Penicillins (Penams) and cephalosporins (cephems) are beta-lactam antibiotics containing 6-aminopenicillanate (6-APA) and 7-aminocephalosporanate (7-ACA) nuclei, respectively. 6-APA and 7-ACA are key intermediates for a variety of semisynthetic penicillin and cephalosporin derivatives. Penicillins are produced only by fungi, while cephalosporins (including cephamycins) are produced by fungi and bacteria. Both antibiotics are synthesized from L-2-aminoadipate, L-cysteine and L-valine through a common pathway. It starts with the condensation of these three amino acids by the non-ribosomal peptide synthetase to form the tripeptide delta-(L-2-aminoadipyl)-L-cysteinyl-D-valine (ACV). The linear ACV tripeptide is then converted to bicyclic isopenicillin N by isopenicillin N synthase, in which the beta-lactam ring is formed. Isopenicillin N is the branch point of penicillin and cephalosporin pathways.
